Organism: Brassica oleracea
Source: MapMan bin assignment (PLAZA 5.0)

Genes assigned to this bin (7):
BolC4t24899H, BolC4t22080H, BolC4t28547H, BolC9t54939H, BolC8t51056H, BolC3t15248H, BolC6t37788H

MapMan bin: Protein biosynthesis > ribosome biogenesis > large ribosomal subunit (LSU) > LSU proteome > component RPL38
Identifier: 17.1.2.1.41
Parent bin: Protein biosynthesis > ribosome biogenesis > large ribosomal subunit (LSU) > LSU proteome
